Aminoacyl-tRNA biosynthesis - Pseudomonas donghuensis
KEGG pathway pdw00970
Organism: Pseudomonas donghuensis (Prokaryotes > Bacteria > other Gammaproteobacteria > Pseudomonas)
Genes are placed on KEGG's reference pathway by orthology. The organism may not use every step.
Class: Genetic Information Processing > Translation

Reactions
- L-Tyrosine => L-Tyrosyl-tRNA(Tyr). ATP + L-Tyrosine + tRNA(Tyr) <=> AMP + Diphosphate + L-Tyrosyl-tRNA(Tyr) (R02918, EC 6.1.1.1). Catalysed by tyrosyl-tRNA synthetase: BV82_1945.
- L-Alanine => L-Alanyl-tRNA. ATP + L-Alanine + tRNA(Ala) <=> AMP + Diphosphate + L-Alanyl-tRNA (R03038, EC 6.1.1.7). Catalysed by alanyl-tRNA synthetase: alaS (BV82_0816).
- L-Arginine => L-Arginyl-tRNA(Arg). ATP + L-Arginine + tRNA(Arg) <=> AMP + Diphosphate + L-Arginyl-tRNA(Arg) (R03646, EC 6.1.1.19). Catalysed by arginyl-tRNA synthetase: argS (BV82_2554).
- L-Asparaginyl-tRNA(Asn) => L-Aspartyl-tRNA(Asn). L-Asparaginyl-tRNA(Asn) + L-Glutamate + Orthophosphate + ADP <=> L-Aspartyl-tRNA(Asn) + L-Glutamine + ATP + H2O (R04212, EC 6.3.5.6). Catalysed by aspartyl-tRNA(Asn)/glutamyl-tRNA(Gln) amidotransferase subunit A: gatA (BV82_0310); aspartyl-tRNA(Asn)/glutamyl-tRNA(Gln) amidotransferase subunit B: gatB (BV82_0309); aspartyl-tRNA(Asn)/glutamyl-tRNA(Gln) amidotransferase subunit C: gatC (BV82_0311).
- L-Cysteine => L-Cysteinyl-tRNA(Cys). ATP + L-Cysteine + tRNA(Cys) <=> AMP + Diphosphate + L-Cysteinyl-tRNA(Cys) (R03650, EC 6.1.1.16). Catalysed by cysteinyl-tRNA synthetase: BV82_3796.
- L-Glutamine => Glutaminyl-tRNA. ATP + L-Glutamine + tRNA(Gln) <=> AMP + Diphosphate + Glutaminyl-tRNA (R03652, EC 6.1.1.18). Catalysed by glutaminyl-tRNA synthetase: BV82_3797.
- Glutaminyl-tRNA => L-Glutamyl-tRNA(Gln). Glutaminyl-tRNA + L-Glutamate + Orthophosphate + ADP <=> L-Glutamyl-tRNA(Gln) + L-Glutamine + ATP + H2O (R03905, EC 6.3.5.7). Catalysed by aspartyl-tRNA(Asn)/glutamyl-tRNA(Gln) amidotransferase subunit A: gatA; aspartyl-tRNA(Asn)/glutamyl-tRNA(Gln) amidotransferase subunit B: gatB; aspartyl-tRNA(Asn)/glutamyl-tRNA(Gln) amidotransferase subunit C: gatC.
- Glycine => Glycyl-tRNA(Gly). ATP + Glycine + tRNA(Gly) <=> AMP + Diphosphate + Glycyl-tRNA(Gly) (R03654, EC 6.1.1.14). Catalysed by glycyl-tRNA synthetase alpha chain: glyQ (BV82_2309); glycyl-tRNA synthetase beta chain: BV82_2308.
- L-Histidine => L-Histidyl-tRNA(His). ATP + L-Histidine + tRNA(His) <=> AMP + Diphosphate + L-Histidyl-tRNA(His) (R03655, EC 6.1.1.21). Catalysed by histidyl-tRNA synthetase: hisS (BV82_0265).
- L-Isoleucine => L-Isoleucyl-tRNA(Ile). ATP + L-Isoleucine + tRNA(Ile) <=> AMP + Diphosphate + L-Isoleucyl-tRNA(Ile) (R03656, EC 6.1.1.5). Catalysed by isoleucyl-tRNA synthetase: ileS (BV82_4800).
- L-Leucine => L-Leucyl-tRNA. ATP + L-Leucine + tRNA(Leu) <=> AMP + Diphosphate + L-Leucyl-tRNA (R03657, EC 6.1.1.4). Catalysed by leucyl-tRNA synthetase: BV82_4922.
- L-Lysine => L-Lysyl-tRNA. ATP + L-Lysine + tRNA(Lys) <=> AMP + Diphosphate + L-Lysyl-tRNA (R03658, EC 6.1.1.6). Catalysed by lysyl-tRNA synthetase, class II: lysS (BV82_0491).
- L-Methionine => L-Methionyl-tRNA. ATP + L-Methionine + tRNA(Met) <=> AMP + Diphosphate + L-Methionyl-tRNA (R03659, EC 6.1.1.10). Catalysed by methionyl-tRNA synthetase: metG (BV82_4403).
- L-Methionyl-tRNA + 10-Formyltetrahydrofolate <=> Tetrahydrofolate + N-Formylmethionyl-tRNA (R03940, EC 2.1.2.9). Catalysed by methionyl-tRNA formyltransferase: fmt (BV82_2315), BV82_13620.
- L-Phenylalanine => L-Phenylalanyl-tRNA(Phe). ATP + L-Phenylalanine + tRNA(Phe) <=> AMP + Diphosphate + L-Phenylalanyl-tRNA(Phe) (R03660, EC 6.1.1.20). Catalysed by phenylalanyl-tRNA synthetase alpha chain: pheS (BV82_3703); phenylalanyl-tRNA synthetase beta chain: pheT (BV82_3702).
- L-Proline => L-Prolyl-tRNA(Pro). ATP + L-Proline + tRNA(Pro) <=> AMP + Diphosphate + L-Prolyl-tRNA(Pro) (R03661, EC 6.1.1.15). Catalysed by prolyl-tRNA synthetase: BV82_0605.
- L-Serine => L-Seryl-tRNA(Ser). ATP + L-Serine + tRNA(Ser) <=> AMP + Diphosphate + L-Seryl-tRNA(Ser) (R03662, EC 6.1.1.11). Catalysed by seryl-tRNA synthetase: serS (BV82_1259).
- L-Threonine => L-Threonyl-tRNA(Thr). ATP + L-Threonine + tRNA(Thr) <=> AMP + Diphosphate + L-Threonyl-tRNA(Thr) (R03663, EC 6.1.1.3). Catalysed by threonyl-tRNA synthetase: thrS (BV82_3707).
- L-Tryptophan => L-Tryptophanyl-tRNA(Trp). ATP + L-Tryptophan + tRNA(Trp) <=> AMP + Diphosphate + L-Tryptophanyl-tRNA(Trp) (R03664, EC 6.1.1.2). Catalysed by tryptophanyl-tRNA synthetase: BV82_4662.
- L-Valine => L-Valyl-tRNA(Val). ATP + L-Valine + tRNA(Val) <=> AMP + Diphosphate + L-Valyl-tRNA(Val) (R03665, EC 6.1.1.9). Catalysed by valyl-tRNA synthetase: BV82_0356.
- L-Aspartate => L-Aspartyl-tRNA(Asp). tRNA(Asp) + L-Aspartate + ATP <=> L-Aspartyl-tRNA(Asp) + Diphosphate + AMP (R05577, EC 6.1.1.12). Catalysed by aspartyl-tRNA synthetase: aspS (BV82_0613).
- L-Glutamate => L-Glutamyl-tRNA(Glu). tRNA(Glu) + L-Glutamate + ATP <=> L-Glutamyl-tRNA(Glu) + Diphosphate + AMP (R05578, EC 6.1.1.17). Catalysed by glutamyl-tRNA synthetase: BV82_4040.
- L-Serine => L-Seryl-tRNA(Sec). ATP + L-Serine + tRNA(Sec) <=> AMP + Diphosphate + L-Seryl-tRNA(Sec) (R08218, EC 6.1.1.11). Catalysed by seryl-tRNA synthetase: serS.
- L-Seryl-tRNA(Sec) => L-Selenocysteinyl-tRNA(Sec). L-Seryl-tRNA(Sec) + Selenophosphoric acid <=> L-Selenocysteinyl-tRNA(Sec) + Orthophosphate (R08219, EC 2.9.1.1). Catalysed by L-seryl-tRNA(Ser) seleniumtransferase: BV82_5012.

Other genes on the map
- BV82_19120: tRNA-Ala [K14218]
- BV82_19130: tRNA-Ala [K14218]
- BV82_01315: tRNA-Ala [K14218]
- BV82_03880: tRNA-Ala [K14218]
- BV82_09590: tRNA-Ala [K14218]
- BV82_20615: tRNA-Ala [K14218]
- BV82_22955: tRNA-Ala [K14218]
- BV82_24315: tRNA-Ala [K14218]
- BV82_09220: tRNA-Arg [K14219]
- BV82_07925: tRNA-Arg [K14219]
- BV82_07930: tRNA-Arg [K14219]
- BV82_07935: tRNA-Arg [K14219]
- BV82_01525: tRNA-Arg [K14219]
- BV82_07965: tRNA-Arg [K14219]
- BV82_19150: tRNA-Asn [K14220]
- BV82_22835: tRNA-Asn [K14220]
- BV82_18980: tRNA-Asp [K14221]
- BV82_18985: tRNA-Asp [K14221]
- BV82_18990: tRNA-Asp [K14221]
- BV82_20190: tRNA-Asp [K14221]
- BV82_16590: tRNA-Cys [K14222]
- BV82_04425: tRNA-Gln [K14223]
- BV82_16820: tRNA-Gln [K14223]
- BV82_19115: tRNA-Glu [K14224]
- BV82_19125: tRNA-Glu [K14224]
- BV82_19345: tRNA-Glu [K14224]
- BV82_19355: tRNA-Glu [K14224]
- BV82_12140: tRNA-Gly [K14225]
- BV82_19335: tRNA-Gly [K14225]
- BV82_19340: tRNA-Gly [K14225]
- BV82_19350: tRNA-Gly [K14225]
- BV82_24280: tRNA-Gly [K14225]
- BV82_21450: tRNA-Gly [K14225]
- BV82_09225: tRNA-His [K14226]
- BV82_09235: tRNA-His [K14226]
- BV82_01310: tRNA-Ile [K14227]
- BV82_03875: tRNA-Ile [K14227]
- BV82_09585: tRNA-Ile [K14227]
- BV82_20620: tRNA-Ile [K14227]
- BV82_22960: tRNA-Ile [K14227]
- BV82_24320: tRNA-Ile [K14227]
- BV82_09230: tRNA-Leu [K14228]
- BV82_09240: tRNA-Leu [K14228]
- BV82_03180: tRNA-Leu [K14228]
- BV82_03185: tRNA-Leu [K14228]
- BV82_23180: tRNA-Leu [K14228]
- BV82_05095: tRNA-Leu [K14228]
- BV82_16445: tRNA-Leu [K14228]
- BV82_06995: tRNA-Lys [K14229]
- BV82_22825: tRNA-Lys [K14229]
- BV82_06865: tRNA-Met [K14230]
- BV82_06870: tRNA-Met [K14230]
- BV82_23175: tRNA-Met [K14230]
- BV82_24590: tRNA-Ile [K14230]
- BV82_04375: tRNA-Met [K14230]
- BV82_25155: tRNA-Phe [K14231]
- BV82_18570: tRNA-Pro [K14232]
- BV82_17425: tRNA-Pro [K14232]
- BV82_22820: tRNA-Pro [K14232]
- BV82_22830: tRNA-Pro [K14232]
- BV82_07920: tRNA-Ser [K14233]
- BV82_19540: tRNA-Ser [K14233]
- BV82_07110: tRNA-Ser [K14233]
- BV82_10135: tRNA-Ser [K14233]
- BV82_22755: tRNA-Thr [K14234]
- BV82_24275: tRNA-Thr [K14234]
- BV82_25250: tRNA-Thr [K14234]
- BV82_24265: tRNA-Trp [K14235]
- BV82_24285: tRNA-Tyr [K14236]
- BV82_18995: tRNA-Val [K14237]
- BV82_20195: tRNA-Val [K14237]
- BV82_17565: tRNA-Val [K14237]
- BV82_17570: tRNA-Val [K14237]
- BV82_23970: tRNA-Sec [K14238]

Compounds on the reference map, across all species
L-Glutamate; Glycine; L-Alanine; L-Lysine; L-Aspartate; L-Arginine; L-Glutamine; L-Serine; L-Methionine; L-Tryptophan; L-Phenylalanine; L-Tyrosine; L-Cysteine; Tetrahydrofolate; L-Leucine; L-Histidine; L-Proline; L-Asparagine; L-Valine; L-Threonine; 10-Formyltetrahydrofolate; L-Isoleucine; L-Alanyl-tRNA; O-Phospho-L-serine; L-Lysyl-tRNA; L-Leucyl-tRNA; L-Arginyl-tRNA(Arg); Glutaminyl-tRNA; Glycyl-tRNA(Gly); L-Methionyl-tRNA; L-Seryl-tRNA(Ser); L-Valyl-tRNA(Val); L-Prolyl-tRNA(Pro); L-Tyrosyl-tRNA(Tyr); L-Aspartyl-tRNA(Asp); L-Glutamyl-tRNA(Glu); L-Histidyl-tRNA(His); L-Threonyl-tRNA(Thr); L-Cysteinyl-tRNA(Cys); L-Isoleucyl-tRNA(Ile); N-Formylmethionyl-tRNA; L-Asparaginyl-tRNA(Asn); L-Phenylalanyl-tRNA(Phe); L-Tryptophanyl-tRNA(Trp); L-Glutamyl-tRNA(Gln); L-Aspartyl-tRNA(Asn); L-Seryl-tRNA(Sec); L-Selenocysteinyl-tRNA(Sec); L-Pyrrolysine; O-Phosphoseryl-tRNA(Sec); O-Phosphoseryl-tRNA(Cys); L-Pyrrolysyl-tRNA(Pyl)

Related pathways
- Alanine, aspartate and glutamate metabolism; Glycine, serine and threonine metabolism; Cysteine and methionine metabolism; Valine, leucine and isoleucine biosynthesis; Lysine biosynthesis; Arginine and proline metabolism; Histidine metabolism; Tryptophan metabolism; Phenylalanine, tyrosine and tryptophan biosynthesis
